Organism: Kouleothrix aurantiaca. Proteins placed by automatic annotation (unreviewed entries).

Sub-pathway: chorismate from D-erythrose 4-phosphate and phosphoenolpyruvate
Step 1 of 7: 3-deoxy-7-phosphoheptulonate synthase (EC 2.5.1.54). Genes: SE17_25425 (A0A0P9F2H2)
  D-erythrose 4-phosphate + phosphoenolpyruvate + H2O = 7-phospho-2-dehydro-3-deoxy-D-arabino-heptonate + phosphate [RHEA:14717]
Step 3 of 7: 3-dehydroquinate dehydratase (EC 4.2.1.10). Genes: SE17_44335 (A0A0P9EJW1)
  3-dehydroquinate = 3-dehydroshikimate + H2O [RHEA:21096]

Pathway: chorismate biosynthesis (metabolic intermediate biosynthesis) in Kouleothrix aurantiaca.
